Lipoprotein biosynthesis (diacylglyceryl transfer) in Streptomyces ipomoeae 91-03

Class: Protein modification. Proteins placed by automatic annotation (unreviewed entries).

Member: phosphatidylglycerol--prolipoprotein diacylglyceryl transferase (EC 2.5.1.145). Genes: lgt (STRIP9103_02224, L1KSG5)
  L-cysteinyl-[prolipoprotein] + a 1,2-diacyl-sn-glycero-3-phospho-(1'-sn-glycerol) = an S-1,2-diacyl-sn-glyceryl-L-cysteinyl-[prolipoprotein] + sn-glycerol 1-phosphate + H(+) [RHEA:56712]
